# External stimuli response > pathogen > defense mechanisms > systemic acquired resistance (SAR) > NPR1-interactive transcription factor (TGA)

Organism: Zoysia japonica ssp. nagirizaki
Source: MapMan bin assignment (PLAZA 5.0)

Genes assigned to this bin (3):
- Zjn_sc00043.1.g03070.1.am.mkhc
- Zjn_sc00040.1.g02870.1.am.mkhc
- Zjn_sc00001.1.g00460.1.am.mkhc

Identifier: 26.9.3.1.2
Parent bin: External stimuli response > pathogen > defense mechanisms > systemic acquired resistance (SAR)
